One subsystem of EMBL GEMs Candidatus Vesicomyosocius okutanii HA, a genome-scale metabolic model of Candidatus Vesicomyosocius okutanii HA: 10 reactions and 8 genes.
The model file names no subsystems; reactions are grouped by the subsystem or pathway that their identifiers have in BiGG, VMH, KEGG or MetaCyc, so a group may be only a fragment of its pathway.

reaction | equation | compartment | EC | gene rule | PMID
Homoserine O-succinyltransferase | L-Homoserine + Succinyl-CoA → CoA + O-Succinyl-L-homoserine | cytosol | 2.3.1.46 | WP_011929426.1 | -
O succinylhomoserine lyase  H2S | Hydrogen sulfide + O-Succinyl-L-homoserine → L-Homocysteine + Succinate | cytosol | 2.5.1.-, 2.5.1.48 | - | -
Adenosylhomocysteinase | S-Adenosyl-L-homocysteine + H2O ⇌ Adenosine + L-Homocysteine | cytosol | 3.3.1.1 | WP_011930066.1 | -
Methionine synthase | 5-Methyltetrahydrofolate + L-Homocysteine → H+ + L-Methionine + 5,6,7,8-Tetrahydrofolate | cytosol | 2.1.1.13 | WP_083754331.1 | -
Methionine adenosyltransferase | ATP + H2O + L-Methionine → S-Adenosyl-L-methionine + Phosphate + Diphosphate | cytosol | 2.5.1.6 | WP_011930065.1 | -
Cytosine 5 methyltransferase | S-Adenosyl-L-methionine + Cytosine ⇌ S-Adenosyl-L-homocysteine + H+ + 5-Methylcytosine | cytosol | 2.1.1.37 | - | -
Methionine g lyase | H2O + L-Methionine → 2-Oxobutanoate + Ammonium + Methanethiol | cytosol | 4.4.1.11 | WP_011930271.1 | -
Methionine oxidation (spontaneous) | Hydrogen peroxide + L-Methionine → H2O + L-Methionine Sulfoxide | cytosol | - | none (spontaneous) | -
L-methionine-S-oxide reductase | L-Methionine Sulfoxide + Reduced thioredoxin → H2O + L-Methionine + Oxidized thioredoxin | cytosol | 1.8.4.14 | WP_011929972.1 or (WP_011929828.1 and WP_011929972.1) or (WP_011929972.1 and WP_011930280.1) | -
METS | 5-Methyltetrahydrofolate + L-Homocysteine → L-Methionine + 5,6,7,8-Tetrahydrofolate | cytosol | 2.1.1.13 | WP_083754331.1 | -

Subsystem: Methionine Metabolism